Organism: Beta vulgaris subsp. vulgaris
Source: MapMan bin assignment (MapMan store resource 534)

Genes assigned to this bin (1):
- bv9_221010_dmxe

MapMan bin: Protein biosynthesis > organelle machinery > plastidial ribosome biogenesis > small ribosomal subunit proteome > component uS17c
Identifier: 17.6.2.3.17
Parent bin: Protein biosynthesis > organelle machinery > plastidial ribosome biogenesis > small ribosomal subunit proteome
